Organism: Streptomyces kanamyceticus. Proteins placed by automatic annotation (unreviewed entries).

Sub-pathway: menaquinol from 1,4-dihydroxy-2-naphthoate
Step 2 of 2: demethylmenaquinone methyltransferase (EC 2.1.1.163). Genes: menG (CP970_17925, A0A5J6GF97)
  a 2-demethylmenaquinol + S-adenosyl-L-methionine = a menaquinol + S-adenosyl-L-homocysteine + H(+) [RHEA:42640]

Not placed at a step:
Member: futalosine hydrolase (EC 3.2.2.26). Genes: mqnB (CP970_24160, A0A5J6GTG4)
  futalosine + H2O = dehypoxanthine futalosine + hypoxanthine [RHEA:25904]
Member: aminodeoxyfutalosine synthase (EC 2.5.1.120). Genes: mqnE (CP970_18415, A0A5J6GHK0)
  3-[(1-carboxyvinyl)-oxy]benzoate + S-adenosyl-L-methionine + H2O = 6-amino-6-deoxyfutalosine + hydrogencarbonate + L-methionine + H(+) [RHEA:33075]
Member: cyclic dehypoxanthinyl futalosine synthase (EC 1.21.98.1). Genes: mqnC (CP970_17935, A0A5J6GC60)
  dehypoxanthine futalosine + S-adenosyl-L-methionine = cyclic dehypoxanthinylfutalosinate + 5'-deoxyadenosine + L-methionine + H(+) [RHEA:33083]
Member: 5,8-dihydroxy-2-naphthoate synthase (EC 4.1.99.29). Genes: mqnD (CP970_24155, A0A5J6GDD9)
  cyclic dehypoxanthinylfutalosinate = 1,4-dihydroxy-6-naphthoate + dihydroxyacetone [RHEA:33087]
Member: chorismate dehydratase (EC 4.2.1.151). Genes: mqnA (CP970_18240, A0A5J6GUC0)
  chorismate = 3-[(1-carboxyvinyl)-oxy]benzoate + H2O [RHEA:40051]
Other members. Genes: menC (CP970_00705, A0A5J6GSL8)

Pathway: menaquinone biosynthesis (quinol/quinone metabolism) in Streptomyces kanamyceticus.
